One subsystem of AGORA2 Tannerella sp 6 1 58FAA CT1, a genome-scale metabolic model of Tannerella sp 6 1 58FAA CT1, version 2.01: 8 reactions and 8 genes.

1. 4-amino-5-hydroxymethyl-2-methylpyrimidine synthetase
   5-amino-1-(5-phospho-D-ribosyl)imidazole + H2O → 4-Amino-5-hydroxymethyl-2-methylpyrimidine + glycolaldehyde + 0.5 O2 + phosphate  (cytosol)
   Genes: HMPREF1033_RS13760
   MetaNetX MNXR80464

2. hydroxymethylpyrimidine kinase (ATP), EC 2.7.1.49
   4-Amino-5-hydroxymethyl-2-methylpyrimidine + ATP → 4-Amino-2-methyl-5-phosphomethylpyrimidine + ADP + H+  (cytosol)
   Genes: HMPREF1033_RS13785
   MetaNetX MNXR2985

3. phosphomethylpyrimidine kinase, EC 2.7.4.7
   4-Amino-2-methyl-5-phosphomethylpyrimidine + ATP → 2-Methyl-4-amino-5-hydroxymethylpyrimidine diphosphate + ADP  (cytosol)
   Genes: HMPREF1033_RS13785
   MetaNetX MNXR69768

4. thiamine-phosphate diphosphorylase, EC 2.5.1.3
   2-Methyl-4-amino-5-hydroxymethylpyrimidine diphosphate + 4-Methyl-5-(2-phosphoethyl)-thiazole + H+ → Diphosphate + Thiamin monophosphate  (cytosol)
   Genes: HMPREF1033_RS13775 or HMPREF1033_RS13770
   MetaNetX MNXR55960

5. thiamine-phosphate kinase, EC 2.7.4.16
   ATP + Thiamin monophosphate → ADP + Thiamine diphosphate  (cytosol)
   Genes: HMPREF1033_RS15890

6. 4-amino-2-methyl-5-phosphomethylpyrimidine synthetase
   5-amino-1-(5-phospho-D-ribosyl)imidazole + H2O + NAD+ → 4-Amino-2-methyl-5-phosphomethylpyrimidine + 2 Formate + 3 H+ + NADH  (cytosol)
   MetaNetX MNXR68362

7. thiazole phosphate synthesis
   ATP + L-cysteine + 1-deoxy-D-xylulose 5-phosphate + L-tyrosine → 4-Hydroxy-benzyl alcohol + 4-Methyl-5-(2-phosphoethyl)-thiazole + L-alanine + AMP + CO2 + H2O + H+ + Diphosphate  (cytosol)
   Genes: unknown gene and HMPREF1033_RS13745 and unknown gene and HMPREF1033_RS13765 and unknown genes
   MetaNetX MNXR69971

8. Thiamin Pyrophosphokinase (Ec 2.7.6.2)
   ATP + Thiamin → AMP + H+ + Thiamine diphosphate  (cytosol)
   Genes: HMPREF1033_RS08715
   KEGG R00619; MetaNetX MNXR104886

Genes: HMPREF1033_RS13760, HMPREF1033_RS13785, HMPREF1033_RS13745, HMPREF1033_RS13765, HMPREF1033_RS08715, HMPREF1033_RS15890, HMPREF1033_RS13775, HMPREF1033_RS13770

Subsystem: Thiamine metabolism